A KEGG organism pathway
Organism: Shewanella woodyi (Prokaryotes > Bacteria > other Gammaproteobacteria > Shewanella)
Genes are placed on KEGG's reference pathway by orthology. The organism may not use every step.

Interactions and regulation (reference wiring, genes placed by orthology)
* Swoo_2191 [ptsI] activates Swoo_2192 [ptsH] by phosphorylation.
* Swoo_2192 [ptsH] activates the complex of Swoo_2190 [crr] + Swoo_3287 [ptsG] and Swoo_2190 [crr] by phosphorylation.
* The complex of Swoo_2190 [crr] + Swoo_3287 [ptsG] is linked to D-Glucose 6-phosphate (relation type not given).
* Swoo_2190 [crr] is linked to Maltose 6'-phosphate/D-Glucose 6-phosphate (relation type not given).
* Swoo_2190 [crr] is linked to Arbutin 6-phosphate/Salicin 6-phosphate/6-Phospho-beta-D-glucosyl-(1,4)-D-glucose (relation type not given).
* Swoo_2190 [crr] is linked to N-Acetylmuramic acid 6-phosphate (relation type not given).
* Swoo_2190 [crr] is linked to alpha,alpha'-Trehalose 6-phosphate (relation type not given).
* D-Glucose is linked to the complex of Swoo_2190 [crr] + Swoo_3287 [ptsG] (relation type not given).
* Maltose/D-Glucose is linked to Swoo_2190 [crr] (relation type not given).
* Swoo_1228 [ptsP] activates Swoo_4244 [ptsO] by phosphorylation.
* Swoo_4244 [ptsO] activates Swoo_4242 [ptsN] by phosphorylation.
* Arbutin/Salicin/Cellobiose is linked to Swoo_2190 [crr] (relation type not given).
* Nitrogen is linked to Swoo_4242 [ptsN] (relation type not given).
* alpha,alpha-Trehalose is linked to Swoo_2190 [crr] (relation type not given).
* N-Acetylmuramate is linked to Swoo_2190 [crr] (relation type not given).

Genes
* Swoo_2191: phosphoenolpyruvate-protein phosphotransferase [K08483; EC 2.7.3.9]
* Swoo_2192: Phosphotransferase system, phosphocarrier protein HPr [K02784]
* Swoo_2190: PTS system, glucose subfamily, IIA subunit [K02777; EC 2.7.1.-]
* Swoo_3287: phosphotransferase system EIIC [K02779; EC 2.7.1.199]
* Swoo_1228: PTSINtr with GAF domain, PtsP [K08484; EC 2.7.3.9]
* Swoo_4244: Phosphotransferase system, phosphocarrier protein HPr [K08485]
* Swoo_4242: PTS IIA-like nitrogen-regulatory protein PtsN [K02806; EC 2.7.1.-]

The pathway described above: Phosphotransferase system (PTS) - Shewanella woodyi
KEGG pathway swd02060
Class: Environmental Information Processing > Membrane transport

The phosphoenolpyruvate (PEP)-dependent phosphotransferase system (PTS) is a major mechanism used by bacteria for uptake of carbohydrates, particularly hexoses, hexitols, and disaccharides, where the source of energy is from PEP. The PTS consists of two general components, enzyme I (EI) and histidine phosphocarrier protein (HPr), and of membrane-bound sugar specific permeases (enzymes II). Each enzyme II (EII) complex consists of one or two hydrophobic integral membrane domains (domains C and D) and two hydrophilic domains (domains A and B). EII complexes may exist as distinct proteins or as a single multidomain protein. The PTS catalyzes the uptake of carbohydrates and their conversion into their respective phosphoesters during transport. There are four successive phosphoryl transfers in the PTS. Initial autophosphorylation of EI, using PEP as a substrate, is followed by transfer of the phosphoryl group from EI to HPr. EIIA catalyzes the self-phosphoryl transfer from HPr after which the phosphoryl group is transferred to histidine or cysteine residues of EIIB. The sugar is transported through the membrane-bound EIIC and is phosphorylated by the appropriate sugar-specific EIIB.
